Organism: Plasmodium falciparum

Inferred computationally, by protein orthology, from the curated human pathway; names of forms and residue numbers follow that pathway's proteins.

Steps (the source gives no order):

Step 1. Export of heme to the blood by ABCG2
Equation: ferroheme [cytosol] + ATP [cytosol] + H2O [cytosol] -> heme [extracellular region] + H+ [cytosol] + Pi [cytosol] + ADP [cytosol]
Catalyst: ABCG2 tetramer [plasma membrane], ABC-type heme transporter activity (EC 7.6.2.5)
Where:
  ferroheme = ferroheme b(2-)
  heme = ferroheme b(2-)
  ABCG2 tetramer = complex of 4 HC-ABCG2 (PF3D7_1426500)
  HC-ABCG2 (PF3D7_1426500): with L-cystine (cross-link) at 603
PMID: 15001581, 12958161, 15044468, 24782769, 14576842

Step 2. SKP1:FBXL5:CUL1:NEDD8 ubiquitinylates IREB2
Equation: IREB2 (PF3D7_1342100) + 3 ubiquitin -> Ub-K-IREB2 (PF3D7_1342100)
Compartment: cytosol
Catalyst: SKP1:FBXL5:CUL1:NEDD8, ubiquitin-protein transferase activity (EC 6.3.2.19)
Where:
  ubiquitin = any of Homologues of RPS27A(1-76), Homologues of UBB(77-152), Homologues of UBB(153-228), Homologues of UBC(1-76), Homologues of UBC(77-152), Homologues of UBC(153-228), Homologues of UBC(229-304), Homologues of UBC(305-380), Homologues of UBC(381-456), Homologues of UBC(457-532), Homologues of UBC(533-608), Homologues of UBC(609-684)
  Homologues of RPS27A(1-76) = any of RPS27A(1-76) (PF3D7_1211800), RPS27A(1-76) homologue Q8ID50
  Homologues of UBB(77-152) = any of UBB(77-152) (PF3D7_1211800), UBB(77-152) homologue Q8ID50
  Homologues of UBB(153-228) = any of UBB(153-228) (PF3D7_1211800), UBB(153-228) homologue Q8ID50
  Homologues of UBC(1-76) = any of RPS27A(1-76) (PF3D7_1211800), RPS27A(1-76) homologue Q8ID50, UBC(1-76) (PF3D7_1313000)
  Homologues of UBC(77-152) = any of UBB(77-152) (PF3D7_1211800), UBB(77-152) homologue Q8ID50, UBC(77-152) (PF3D7_1313000)
  Homologues of UBC(153-228) = any of UBB(153-228) (PF3D7_1211800), UBB(153-228) homologue Q8ID50, UBC(153-228) (PF3D7_1313000)
  Homologues of UBC(229-304) = any of UBC(229-304) (PF3D7_1211800), UBC(229-304) homologue Q8ID50, UBC(229-304) (PF3D7_1313000)
  Homologues of UBC(305-380) = any of UBC(305-380) (PF3D7_1211800), UBC(305-380) homologue Q8ID50, UBC(305-380) (PF3D7_1313000)
  Homologues of UBC(381-456) = any of UBC(381-456) (PF3D7_1211800), UBC(381-456) homologue Q8ID50, UBC(381-456) (PF3D7_1313000)
  Homologues of UBC(457-532) = any of UBC(457-532) (PF3D7_1211800), UBC(457-532) homologue Q8ID50, UBC(457-532) (PF3D7_1313000)
  Homologues of UBC(533-608) = any of UBC(533-608) (PF3D7_1211800), UBC(533-608) homologue Q8ID50, UBC(533-608) (PF3D7_1313000)
  Homologues of UBC(609-684) = any of UBC(609-684) (PF3D7_1211800), UBC(609-684) homologue Q8ID50, UBC(609-684) (PF3D7_1313000)
  Ub-K-IREB2 (PF3D7_1342100): with ubiquitinylated lysine
  SKP1:FBXL5:CUL1:NEDD8 = complex of SKP1:CUL1:FBXL5, NEDD8 (PF3D7_0815700)
  SKP1:CUL1:FBXL5 = complex of CUL1 (PF3D7_0629800), Ghost homologue of FBXL5, SKP1 (PF3D7_1367000)
PMID: 19762597, 19762596

Step 3. SLC11A2 cotransports Fe2+, H+ from extracellular region to cytosol
Equation: Fe2+ [extracellular region] + H+ [extracellular region] -> H+ [cytosol] + Fe2+ [cytosol]
Catalyst: FVRT1(1-568) [plasma membrane], iron ion transmembrane transporter activity
PMID: 10625641
Leads on, in another pathway, to: NRAMP1 transports divalent metal ions across phagosomal membranes of macrophages

Step 4. ACO1 binds 4Fe-4S
Equation: ACO1 (PF3D7_1342100) + 4Fe-4S -> ACO1:4Fe-4S
Compartment: cytosol
Catalyst: ACO1 (PF3D7_1342100), iron-sulfur cluster binding
Positive regulators: Fe2+
Where:
  ACO1:4Fe-4S = complex of ACO1 (PF3D7_1342100), 4Fe-4S
PMID: 8041788, 1946430, 16407072
Leads on, in another pathway, to: ACO1:4Fe-4S isomerises CIT to ISCIT

Genes (sub-pathways included) (22): FVRT1, PF3D7_0106100, PF3D7_0406100, PF3D7_0519200, PF3D7_0629800, PF3D7_0721900, PF3D7_0806800, PF3D7_0815700, PF3D7_0934500, PF3D7_1140100, PF3D7_1211800, PF3D7_1306600, PF3D7_1313000, PF3D7_1323200, PF3D7_1341900, PF3D7_1342100, PF3D7_1354400, PF3D7_1367000, PF3D7_1426500, PF3D7_1464700, Q8ID50, vapA

Pathway: Iron uptake and transport
Reactome R-PFA-917937; GO: intracellular iron ion homeostasis (GO:0006879)

Part of: Transport of small molecules
Contains the pathways:
- Transferrin endocytosis and recycling

PMID: 20495089, 19381358, 18259769